Methionine Metabolism in Flaviramulus ichthyoenteri Th78
Subsystem of EMBL GEMs Flaviramulus ichthyoenteri Th78, a genome-scale metabolic model of Flaviramulus ichthyoenteri Th78. It holds 18 reactions and 14 genes.
The model file names no subsystems; reactions are grouped by the subsystem or pathway that their identifiers have in BiGG, VMH, KEGG or MetaCyc, so a group may be only a fragment of its pathway.

1. Adenosylhomocysteinase, EC 3.3.1.1
   S-Adenosyl-L-homocysteine + H2O <=> Adenosine + L-Homocysteine  (cytosol)
   Genes: WP_034041943.1

2. Cystathionine beta synthase, EC 4.2.1.22
   L-Homocysteine + L-Serine => L-Cystathionine + H2O  (cytosol)
   Genes: WP_034044752.1 or WP_034045406.1

3. Cystathionine g lyase, EC 4.4.1.1
   L-Cystathionine + H2O => 2-Oxobutanoate + L-Cysteine + Ammonium  (cytosol)
   Genes: WP_034042678.1

4. Metb1, EC 2.5.1.48
   L-Cysteine + O Acetyl L homoserine => Acetate + L-Cystathionine + H+  (cytosol)
   Genes: WP_034042678.1

5. O-succinylhomoserine lyase (L-cysteine), EC 2.5.1.48
   L-Cysteine + O-Succinyl-L-homoserine => L-Cystathionine + H+ + Succinate  (cytosol)
   Genes: WP_034042678.1 or WP_034043183.1 or (WP_034042678.1 and WP_034043187.1)

6. Methionine synthase, EC 2.1.1.13
   5-Methyltetrahydrofolate + L-Homocysteine => H+ + L-Methionine + 5,6,7,8-Tetrahydrofolate  (cytosol)
   Genes: WP_081997711.1

7. Methionine adenosyltransferase, EC 2.5.1.6
   ATP + H2O + L-Methionine => S-Adenosyl-L-methionine + Phosphate + Diphosphate  (cytosol)
   Genes: WP_034043147.1

8. Methionine g lyase, EC 4.4.1.11
   H2O + L-Methionine => 2-Oxobutanoate + Ammonium + Methanethiol  (cytosol)
   Genes: WP_034043187.1

9. Methionine oxidation (spontaneous)
   Hydrogen peroxide + L-Methionine => H2O + L-Methionine Sulfoxide  (cytosol)
   Genes: none (spontaneous)

10. L-methionine-S-oxide reductase, EC 1.8.4.14
   L-Methionine Sulfoxide + Reduced thioredoxin => H2O + L-Methionine + Oxidized thioredoxin  (cytosol)
   Genes: WP_034041678.1 or (WP_034041826.1 and WP_034044361.1) or (WP_034042853.1 and WP_034044361.1)

11. Methionine oxidation 2 (spontaneous)
   Hydrogen peroxide + L-Methionine => H2O + L-methionine-R-sulfoxide  (cytosol)
   Genes: none (spontaneous)

12. L-methionine-R-sulfoxide reductase, EC 1.8.4.14
   L-methionine-R-sulfoxide + Reduced thioredoxin => H2O + L-Methionine + Oxidized thioredoxin  (cytosol)
   Genes: WP_034046178.1 or (WP_034041682.1 and WP_034041826.1) or (WP_034041682.1 and WP_034042853.1)

13. METS, EC 2.1.1.13
   5-Methyltetrahydrofolate + L-Homocysteine => L-Methionine + 5,6,7,8-Tetrahydrofolate  (cytosol)
   Genes: WP_081997711.1

14. Homoserine O trans acetylase, EC 2.3.1.31
   Acetyl-CoA + L-Homoserine <=> CoA + O Acetyl L homoserine  (cytosol)
   Genes: WP_034043183.1

15. O acetylhomoserine  thiol  lyase, EC 2.5.1.49
   Hydrogen sulfide + O Acetyl L homoserine => Acetate + H+ + L-Homocysteine  (cytosol)
   Genes: WP_034042678.1 or WP_034043183.1

16. Homoserine O-succinyltransferase, EC 2.3.1.46
   L-Homoserine + Succinyl-CoA => CoA + O-Succinyl-L-homoserine  (cytosol)

17. O-succinylhomoserine lyase (H2S), EC 2.5.1.48
   Hydrogen sulfide + O-Succinyl-L-homoserine => H+ + L-Homocysteine + Succinate  (cytosol)
   Genes: WP_034042678.1 or WP_034043183.1

18. O succinylhomoserine lyase  elimination   reversible, EC 4.2.99.9
   H2O + O-Succinyl-L-homoserine => 2-Oxobutanoate + H+ + Ammonium + Succinate  (cytosol)
   Genes: WP_034042678.1 or (WP_034042678.1 and WP_034043187.1)